Organism: Gossypium hirsutum
Source: MapMan bin assignment (PLAZA 5.0)

Genes assigned to this bin (6):
Gohir.A03G008100, Gohir.A08G170500, Gohir.A12G217000, Gohir.D03G162900, Gohir.D08G188700, Gohir.D12G219500

MapMan bin: Protein translocation > peroxisome > PEX19 insertion system > chaperone component PEX19
Identifier: 23.4.2.1
Parent bin: Protein translocation > peroxisome > PEX19 insertion system
